IMP biosynthesis via salvage pathway in Cellulomonas composti

Class: Purine metabolism. Proteins placed by automatic annotation (unreviewed entries).

Sub-pathway: IMP from hypoxanthine
Step 1 of 1: hypoxanthine phosphoribosyltransferase (EC 2.4.2.8). Genes: CCO02nite_19100 (A0A511JB78)
  GMP + diphosphate = guanine + 5-phospho-alpha-D-ribose 1-diphosphate [RHEA:25424]
  IMP + diphosphate = hypoxanthine + 5-phospho-alpha-D-ribose 1-diphosphate [RHEA:17973]
